Organism: Paucimonas lemoignei. Proteins placed by automatic annotation (unreviewed entries).

Sub-pathway: GMP from XMP (L-Gln route)
Step 1 of 1: GMP synthase (glutamine-hydrolyzing) (EC 6.3.5.2). Genes: guaA (EDC30_101467, A0A4R3I3T9)
  XMP + L-glutamine + ATP + H2O = GMP + L-glutamate + AMP + diphosphate + 2 H(+) [RHEA:11680]

Pathway: GMP biosynthesis (purine metabolism) in Paucimonas lemoignei.
